Organism: Brachypodium distachyon
Source: MapMan bin assignment (PLAZA 5.0)

Subgroup 1 (6):
LOC100821791 Bradi2g25760 LOC100832702 LOC100846314 LOC100823889 LOC100823463

Subgroup 2 (2):
LOC100825551 Bradi4g01325

MapMan bin: Chromatin organisation > DNA methylation > cytosine methylation reader activities
Identifier: 12.5.4
Parent bin: Chromatin organisation > DNA methylation
Child terms with annotated genes: Chromatin organisation > DNA methylation > cytosine methylation reader activities > methylation reader (MBD1-4/12) (6); Chromatin organisation > DNA methylation > cytosine methylation reader activities > methylation reader (MBD10-11) (2)
